Biosynthesis of various plant secondary metabolites - Brevundimonas goettingensis
KEGG pathway bgoe00999
Organism: Brevundimonas goettingensis (Prokaryotes > Bacteria > Alphaproteobacteria > Brevundimonas)
Genes are placed on KEGG's reference pathway by orthology. The organism may not use every step.
Class: Metabolism > Biosynthesis of other secondary metabolites

## Reactions
- L-Methionine => S-Adenosyl-L-methionine. Orthophosphate + Diphosphate + S-Adenosyl-L-methionine <=> ATP + L-Methionine + H2O (R00177, EC 2.5.1.6). Catalysed by S-adenosylmethionine synthetase: IFJ75_17550.
- cis-beta-D-Glucosyl-2-hydroxycinnamate => cis-2-Hydroxycinnamate. cis-beta-D-Glucosyl-2-hydroxycinnamate + H2O <=> cis-2-Hydroxycinnamate + D-Glucose (R04998, EC 3.2.1.21). Catalysed by beta-glucosidase: IFJ75_05090, IFJ75_05105, bglX (IFJ75_12390), IFJ75_12700; beta-glucosidase: IFJ75_06465, IFJ75_10065.
- 3-Dehydroshikimate => 3,5-Dehydroshikimate. 3-Dehydroshikimate + NADP+ <=> 3,5-Dehydroshikimate + NADPH + H+ (R12885, EC 1.1.1.25). Catalysed by shikimate dehydrogenase: IFJ75_17140.

## Compounds on the reference map, across all species
S-Adenosyl-L-methionine; Acetyl-CoA; Oxaloacetate; L-Aspartate; L-Methionine; Phosphoenolpyruvate; L-Tryptophan; L-Phenylalanine; L-Tyrosine; Malonyl-CoA; Anthranilate; Agmatine; p-Coumaroyl-CoA; Chorismate; Prephenate; Caffeoyl-CoA; Geranylgeranyl diphosphate; Feruloyl-CoA; trans-Cinnamate; trans,trans-Farnesyl diphosphate; Indole; Shikimate; Coniferyl alcohol; Squalene; Bergaptol; Xanthotoxol; (S)-2,3-Epoxysqualene; 1-O-Galloyl-beta-D-glucose; 3-(2-Hydroxyphenyl)propanoate; Gallate; Scopolin; Bergapten; Scopoletin; trans-2-Hydroxycinnamate; Xanthotoxin; Isopimpinellin; Dihydrocoumarin; 3-Dehydroshikimate; 5-Hydroxyxanthotoxin; Indoleglycerol phosphate; p-Coumaroylagmatine; Pentagalloylglucose; DIMBOA-glucoside; trans-beta-D-Glucosyl-2-hydroxycinnamate; Nicotianamine; (+)-Pinoresinol; cis-2-Hydroxycinnamate; cis-beta-D-Glucosyl-2-hydroxycinnamate; Coumarin; Zeaxanthin; Dronabinol; Cannabidiol; Gramine; Hordatine A; Hordatine B; Crocetin; Crocin; beta-Amyrin; Echinocystic acid; Ginsenoside Rg1; Quillaic acid; Angelicin; Esculetin; Fraxetin; Marmesin; Psoralen; Scoparone; Umbelliferone; Deoxypodophyllotoxin; Dihydroanhydropodorhizol; Lariciresinol; Matairesinol; Cannabidiolic acid; Podophyllotoxin; 3-Hydroxyindolin-2-one; Indolin-2-one; 2'-Deoxymugineic acid; 3''-Deamino-3''-oxonicotianamine; Mugineic acid; 3-Epihydroxymugineic acid; 3-Epihydroxy-2'-deoxymugineic acid; HBOA; DIBOA; DIBOA-glucoside; Picrocrocin; Safranal; Oleanolic acid; trans-Crocetin (beta-D-glucosyl) (beta-D-gentibiosyl) ester; TRIBOA-glucoside; Isoscopoletin; Osthenol; Demethylsuberosin; Secoisolariciresinol; Feruloylagmatine; (+)-Columbianetin; Crocetin dialdehyde; (3S)-3-Hydroxycyclocitral; Dammarenediol-II; beta-D-Glucosyl crocetin; Bis(beta-D-glucosyl) crocetin; beta-D-Gentiobiosyl crocetin; Cannabigerolate; 3,5,7-Trioxododecanoyl-CoA; 2,4-Dihydroxy-6-pentylbenzoate; (-)-Lariciresinol; (-)-Pinoresinol; (+)-Secoisolariciresinol; Ginsenoside Rb1; Protopanaxadiol; Protopanaxatriol; Ginsenoside Rd; Ginsenoside Rg3; Ginsenoside F2; Ginsenoside F1; beta-Citraurin; Bursehernin; (-)-5'-Demethylyatein; Pluviatolide; 6-Hydroxyferuloyl-CoA; 3-(Aminomethyl)indole; (1H-Indol-3-yl)-N-methylmethanamine; Delta9-Tetrahydrocannabinolate; Sideretin; 2,4-Dihydroxycinnamoyl-CoA; Ginsenoside C-K; (20S)-Ginsenoside Rh2; Ginsenoside Rh1; Bergamottin; Epoxybergamottin; 6',7'-Dihydroxybergamottin; 3,5-Dehydroshikimate; 5,8-Dihydroxypsoralen; 8-Hydroxybergapten; 6,7,8-Trihydroxycoumarin; Quillaic acid 3-O-beta-D-glucuronide; Quillaic acid 3-O-beta-D-galactosyl-1,2-beta-D-glucuronide; Quillaic acid 3-O-beta-D-xylosyl-1,3-(beta-D-galactosyl-1,2)-beta-D-glucuronide; Quillaic acid 3-O-alpha-L-rhamnosyl-1,3-(beta-D-galactosyl-1,2)-beta-D-glucuronide; Quillaic acid 3-O-beta-D-xylosyl-1,3-(beta-D-galactosyl-1,2)-beta-D-glucuronide-28-O-beta-D-fucoside; Quillaic acid 3-O-alpha-L-rhamnosyl-1,3-(beta-D-galactosyl-1,2)-beta-D-glucuronide-28-O-beta-D-fucoside; Quillaic acid 3-O-beta-D-xylosyl-1,3-(beta-D-galactosyl-1,2)-beta-D-glucuronide-28-O-alpha-L-rhamnosyl-1,2-beta-D-fucoside; Quillaic acid 3-O-alpha-L-rhamnosyl-1,3-(beta-D-galactosyl-1,2)-beta-D-glucuronide-28-O-alpha-L-rhamnosyl-1,2-beta-D-fucoside; Quillaic acid 3-O-beta-D-xylosyl-1,3-(beta-D-galactosyl-1,2)-beta-D-glucuronide-28-O-beta-D-xylosyl-1,4-alpha-L-rhamnosyl-1,2-beta-D-fucoside; Quillaic acid 3-O-alpha-L-rhamnosyl-1,3-(beta-D-galactosyl-1,2)-beta-D-glucuronide-28-O-beta-D-xylosyl-1,4-alpha-L-rhamnosyl-1,2-beta-D-fucoside; Quillaic acid 3-O-beta-D-xylosyl-1,3-(beta-D-galactosyl-1,2)-beta-D-glucuronide-28-O-beta-D-xylosyl-1,3-beta-D-xylosyl-1,4-alpha-L-rhamnosyl-1,2-beta-D-fucoside; Quillaic acid 3-O-alpha-L-rhamnosyl-1,3-(beta-D-galactosyl-1,2)-beta-D-glucuronide-28-O-beta-D-xylosyl-1,3-beta-D-xylosyl-1,4-alpha-L-rhamnosyl-1,2-beta-D-fucoside; Quillaic acid 3-O-beta-D-xylosyl-1,3-(beta-D-galactosyl-1,2)-beta-D-glucuronide-28-O-beta-D-apiosyl-1,3-beta-D-xylosyl-1,4-alpha-L-rhamnosyl-1,2-beta-D-fucoside; Quillaic acid 3-O-alpha-L-rhamnosyl-1,3-(beta-D-galactosyl-1,2)-beta-D-glucuronide-28-O-beta-D-apiosyl-1,3-beta-D-xylosyl-1,4-alpha-L-rhamnosyl-1,2-beta-D-fucoside; Quillaic acid 3-O-beta-D-xylosyl-1,3-(beta-D-galactosyl-1,2)-beta-D-glucuronide 28-O-beta-D-apiosyl-1,3-beta-D-xylosyl-1,4-(beta-D-glucosyl-1,3)-alpha-L-rhamnosyl-1,2-(alpha-L-rhamnosyl-1,3)-4-O-acetyl-beta-D-fucoside

## Related pathways
- Glycolysis / Gluconeogenesis; Citrate cycle (TCA cycle); Cysteine and methionine metabolism; Phenylalanine, tyrosine and tryptophan biosynthesis; Terpenoid backbone biosynthesis
